AGORA2 Streptococcus timonensis CSUR P2915: Phenylalanine metabolism
Organism: Streptococcus timonensis CSUR P2915
13 reactions and 12 genes.

- D-Erythrose 4-phosphate + H2O + Phosphoenolpyruvate => 2-Dehydro-3-deoxy-D-arabino-heptonate 7-phosphate + phosphate in the cytosol. 3-deoxy-D-arabino-heptulosonate 7-phosphate synthetase (EC 4.1.2.15), encoded by BQ2679_RS02480 or BQ2679_RS02475. MetaNetX MNXR1486.
- 2-Dehydro-3-deoxy-D-arabino-heptonate 7-phosphate => 3-Dehydroquinate + phosphate in the cytosol. 3-dehydroquinate synthase (EC 4.2.3.4), encoded by BQ2679_RS04610. MetaNetX MNXR1594.
- 3-Dehydroquinate => 3-Dehydroshikimate + H2O in the cytosol. 3-dehydroquinate dehydratase, irreversible (EC 4.2.1.10), encoded by BQ2679_RS04600. MetaNetX MNXR55233.
- 3-Dehydroshikimate + H+ + NADPH <=> NADP+ + Shikimate in the cytosol. shikimate dehydrogenase (EC 1.1.1.25), encoded by BQ2679_RS04605. MetaNetX MNXR55917.
- NAD+ + Shikimate <=> 3-Dehydroshikimate + H+ + NADH in the cytosol. shikimate:NAD+ 3-oxidoreductase, encoded by BQ2679_RS04605.
- ATP + Shikimate => ADP + H+ + Shikimate 5-phosphate in the cytosol. shikimate kinase (EC 2.7.1.71), encoded by BQ2679_RS04640. MetaNetX MNXR4842.
- Phosphoenolpyruvate + Shikimate 5-phosphate <=> 5-O-(1-Carboxyvinyl)-3-phosphoshikimate + phosphate in the cytosol. 3-phosphoshikimate 1-carboxyvinyltransferase (EC 2.5.1.19), encoded by BQ2679_RS04635. MetaNetX MNXR4464.
- 5-O-(1-Carboxyvinyl)-3-phosphoshikimate => chorismate + phosphate in the cytosol. chorismate synthase (EC 4.2.3.5), encoded by BQ2679_RS04615. MetaNetX MNXR1160.
- chorismate => Prephenate in the cytosol. chorismate mutase (EC 5.4.99.5), encoded by BQ2679_RS07875 or BQ2679_RS04645. MetaNetX MNXR1159.
- H+ + Prephenate => CO2 + H2O + keto-phenylpyruvate in the cytosol. prephenate dehydratase (EC 4.2.1.51), encoded by BQ2679_RS04645 or BQ2679_RS07875. MetaNetX MNXR4404.
- 2-Oxoglutarate + L-phenylalanine <=> L-glutamate + keto-phenylpyruvate in the cytosol. Phenylalanine Transaminase (EC 2.6.1.1, 2.6.1.42, 2.6.1.5, 2.6.1.57, 2.6.1.58, 2.6.1.9), encoded by BQ2679_RS01150 or BQ2679_RS04415. Rhea 25155; KEGG R00694; MetaNetX MNXR102631.
- NADP+ + Quinate <=> 3-Dehydroquinate + H+ + NADPH in the cytosol. L-quinate:NADP+ 3-oxidoreductase, encoded by BQ2679_RS04605.
- NAD+ + Quinate <=> 3-Dehydroquinate + H+ + NADH in the cytosol. Quinate:NAD+ 5-oxidoreductase, encoded by BQ2679_RS04605.

Genes: BQ2679_RS07875, BQ2679_RS04645, BQ2679_RS04615, BQ2679_RS02480, BQ2679_RS02475, BQ2679_RS04610, BQ2679_RS04600, BQ2679_RS01150, BQ2679_RS04415, BQ2679_RS04635, BQ2679_RS04605, BQ2679_RS04640